Citric Acid Cycle in Acidovorax soli DSM 25157
Subsystem of EMBL GEMs Acidovorax soli DSM 25157, a genome-scale metabolic model of Acidovorax soli DSM 25157. It holds 12 reactions and 19 genes.
The model file names no subsystems; reactions are grouped by the subsystem or pathway that their identifiers have in BiGG, VMH, KEGG or MetaCyc, so a group may be only a fragment of its pathway.

- Coenzyme A + S Succinyldihydrolipoamide -> Succinyl-CoA + Dihydrolipoamide in the cytosol. Oxoglutarate dehydrogenase (dihydrolipoamide S-succinyltransferase) (EC 2.3.1.61), encoded by odhB.
- ATP + Coenzyme A + Succinate <-> ADP + Phosphate + Succinyl-CoA in the cytosol. Succinyl-CoA synthetase (ADP-forming) (EC 6.2.1.5), encoded by sucD and sucC.
- Fumarate + H2O <-> L-Malate in the cytosol. Fumarase (EC 4.2.1.2), encoded by BLW02_RS07495 or fumC.
- L-Malate + Nicotinamide adenine dinucleotide <-> H+ + Nicotinamide adenine dinucleotide - reduced + Oxaloacetate in the cytosol. Malate dehydrogenase (EC 1.1.1.37), encoded by BLW02_RS17120.
- Acetyl-CoA + H2O + Oxaloacetate -> Citrate + Coenzyme A + H+ in the cytosol. Citrate synthase (EC 2.3.3.3), encoded by BLW02_RS08395 or gltA.
- Citrate <-> Isocitrate in the cytosol. Aconitase (EC 4.2.1.3), encoded by BLW02_RS01860 or acnB.
- Cis-Aconitate + H2O <-> Isocitrate in the cytosol. Aconitase (half-reaction B, Isocitrate hydro-lyase) (EC 4.2.1.3), encoded by BLW02_RS01860 or acnB.
- Isocitrate + Nicotinamide adenine dinucleotide phosphate <-> 2-Oxoglutarate + CO2 + Nicotinamide adenine dinucleotide phosphate - reduced in the cytosol. Isocitrate dehydrogenase (NADP) (EC 1.1.1.42), encoded by icd or BLW02_RS10940.
- 2-Oxoglutarate + Coenzyme A + Nicotinamide adenine dinucleotide -> CO2 + Nicotinamide adenine dinucleotide - reduced + Succinyl-CoA in the cytosol. 2-Oxogluterate dehydrogenase (EC 2.3.1.61), encoded by (BLW02_RS01565 and odhB and lpdA) or (BLW02_RS01565 and odhB and lpdA).
- Citrate <-> Cis-Aconitate + H2O in the cytosol. Aconitase (half-reaction A, Citrate hydro-lyase) (EC 4.2.1.3), encoded by BLW02_RS01860 or acnB.
- Citrate -> Acetate + Oxaloacetate in the cytosol. Citrate lyase (EC 4.1.3.6), encoded by BLW02_RS05500.
- Flavin adenine dinucleotide reduced + Fumarate -> Flavin adenine dinucleotide oxidized + Succinate in the cytosol. Succinate dehydrogenase (EC 1.3.5.1), encoded by sdhD and BLW02_RS17095 and sdhA and sdhC.

Genes: BLW02_RS01860, acnB, odhB, BLW02_RS01565, lpdA, BLW02_RS05500, BLW02_RS08395, gltA, BLW02_RS07495, fumC, icd, BLW02_RS10940, BLW02_RS17120, sdhD, BLW02_RS17095, sdhA, sdhC, sucD, sucC